Organism: Zea mays
Source: MapMan bin assignment (MapMan store resource 537)

Genes assigned to this bin (12):
- LOC100216809 (putative glycosyl transferase family protein)
- LOC100280338 (uncharacterized LOC100280338)
- LOC100382339 (callose synthase 7)
- LOC100383026 (putative callose synthase 8)
- LOC100501270 (uncharacterized LOC100501270)
- LOC100502361 (callose synthase 3)
- LOC103626482 (callose synthase 3)
- LOC103644387 (callose synthase 9)
- LOC103651198 (callose synthase 11)
- LOC103651372 (callose synthase 12)
- LOC103651639 (callose synthase 7)
- Zm00001d018565

MapMan bin: Cell wall organisation > callose > callose synthase
Identifier: 21.7.1
Parent bin: Cell wall organisation > callose
